Pathway: Nicotinate and nicotinamide metabolism - Hungatella hathewayi
KEGG pathway hhj00760
Organism: Hungatella hathewayi (Prokaryotes > Bacteria > Clostridia > Hungatella)
Genes are placed on KEGG's reference pathway by orthology. The organism may not use every step.
Class: Metabolism > Metabolism of cofactors and vitamins

Reactions
- Deamino-NAD+ => NAD+. ATP + Deamino-NAD+ + L-Glutamine + H2O <=> AMP + Diphosphate + NAD+ + L-Glutamate (R00257, EC 6.3.5.1). Catalysed by NAD+ synthase (glutamine-hydrolysing): NQ487_11635.
- Nicotinate D-ribonucleotide <=> Nicotinate. Nicotinate D-ribonucleotide + Diphosphate + ADP + Orthophosphate <=> Nicotinate + 5-Phospho-alpha-D-ribose 1-diphosphate + ATP + H2O + H+ (R01724, EC 6.3.4.21). Catalysed by nicotinate phosphoribosyltransferase: NQ487_09110.
- Nicotinate D-ribonucleotide => Nicotinate D-ribonucleoside. Nicotinate D-ribonucleotide + H2O <=> Nicotinate D-ribonucleoside + Orthophosphate (R03346, EC 3.1.3.5). Catalysed by 5'-nucleotidase / UDP-sugar diphosphatase: NQ487_25140.
- Nicotinate D-ribonucleoside <=> Nicotinate. Nicotinate D-ribonucleoside + Orthophosphate <=> Nicotinate + alpha-D-Ribose 1-phosphate + H+ (R02295, EC 2.4.2.1). Catalysed by purine-nucleoside phosphorylase: NQ487_25905; purine-nucleoside phosphorylase: deoD (NQ487_05150).
- Deamino-NAD+ => Nicotinate D-ribonucleotide. Deamino-NAD+ + H2O <=> AMP + Nicotinate D-ribonucleotide (R03004, EC 3.6.1.22). Catalysed by NAD+ diphosphatase: nudC (NQ487_31535).
- NAD+ => Nicotinamide D-ribonucleotide. NAD+ + H2O <=> AMP + Nicotinamide D-ribonucleotide (R00103, EC 3.6.1.22). Catalysed by NAD+ diphosphatase: nudC.
- NAD+ => NADP+. ATP + NAD+ <=> ADP + NADP+ (R00104, EC 2.7.1.23). Catalysed by NAD+ kinase: NQ487_23245.
- NAD+ => Nicotinamide. NAD+ + Histone N6-acetyl-L-lysine + H2O <=> Nicotinamide + Histone-L-lysine + O-Acetyl-ADP-ribose + H+ (R10633, EC 2.3.1.286). Catalysed by NAD-dependent protein deacetylase/lipoamidase: NQ487_01970.
- NAD+ => Nicotinamide. NAD+ + Protein N6-acetyl-L-lysine + H2O <=> Nicotinamide + Protein lysine + O-Acetyl-ADP-ribose + H+ (R10634, EC 2.3.1.286). Catalysed by NAD-dependent protein deacetylase/lipoamidase: NQ487_01970.
- Nicotinamide D-ribonucleotide => Nicotinamide-beta-riboside. Nicotinamide D-ribonucleotide + H2O <=> Nicotinamide-beta-riboside + Orthophosphate (R02323, EC 3.1.3.5). Catalysed by 5'-nucleotidase / UDP-sugar diphosphatase: NQ487_25140.
- Nicotinamide-beta-riboside <=> Nicotinamide. Nicotinamide-beta-riboside + Orthophosphate <=> Nicotinamide + alpha-D-Ribose 1-phosphate (R02294, EC 2.4.2.1). Catalysed by purine-nucleoside phosphorylase: NQ487_25905; purine-nucleoside phosphorylase: deoD.
